Organism: Chryseobacterium lacus. Proteins placed by automatic annotation (unreviewed entries).

Sub-pathway: L-homocysteine from S-adenosyl-L-homocysteine
Step 1 of 1: adenosylhomocysteinase (EC 3.13.2.1). Genes: ahcY (DQ356_00955, A0A368N397)
  S-adenosyl-L-homocysteine + H2O = L-homocysteine + adenosine [RHEA:21708]

Pathway: L-homocysteine biosynthesis (amino-acid biosynthesis) in Chryseobacterium lacus.
